EMBL GEMs Piscibacillus halophilus DSM 21633: Butanoate metabolism
Organism: Piscibacillus halophilus DSM 21633
4 reactions and 3 genes.
The model file names no subsystems; reactions are grouped by the subsystem or pathway that their identifiers have in BiGG, VMH, KEGG or MetaCyc, so a group may be only a fragment of its pathway.

1. R R  butanediol dehydrogenase (BTDD_RR), EC 1.1.1.4
   NAD+ + R R 2 3 Butanediol <=> H+ + NADH + R Acetoin  (cytosol)
   Genes: WP_091773227.1

2. Butyrate kinase (BUTKr), EC 2.7.2.7
   ATP + Butyrate (n-C4:0) => ADP + Butanoyl phosphate  (cytosol)
   Genes: WP_091772349.1

3. Phosphate butyryltransferase (PBUTT), EC 2.3.1.19
   Butanoyl-CoA + Phosphate <=> CoA + Butanoyl phosphate  (cytosol)
   Genes: WP_091772413.1

4. HCO3 equilibration reaction (HCO3E), EC 4.2.1.1
   CO2 + H2O <=> H+ + Bicarbonate  (cytosol)
   Genes: none (spontaneous)

Genes: WP_091773227.1, WP_091772349.1, WP_091772413.1